One subsystem of Gemmobacter-aquarius (paromita98/RECONSTRUCTION-OF-GENOME-SCALE-METABOLIC-MODEL), a genome-scale metabolic model of Paragemmobacter aquarius: 7 reactions and 12 genes.

reaction | equation | compartment | EC | gene rule | PMID
Putrescine:oxygen oxidoreductase (deaminating) | H2O + O2 + Putrescine => H2O2 + NH3 + 4-Aminobutanal | cytosol | 1.4.3.22 | - | -
1H-Imidazole-4-ethanamine:oxygen oxidoreductase (deaminating) (copper-containing) | H2O + O2 + Histamine => H2O2 + NH3 + Imidazole acetaldehyde | cytosol | 1.4.3.22 | - | -
Tryptamine:oxygen oxidoreductase(deaminating)(flavin-containing) | H2O + O2 + Tryptamine => H2O2 + NH3 + Indoleacetaldehyde | cytosol | 1.4.3.4, 1.4.3.9 | - | -
p-cumic alcohol:NAD+ oxidoreductase | H2O + Betaine aldehyde + NAD => 2 H+ + NADH + BET | cytosol | 1.2.1.8 | NZ_CP028918_1_1433937_1432510 or NZ_CP028918_1_1631166_1629670 or NZ_CP028918_1_2025758_2024346 or NZ_CP028918_1_2452290_2450629 or NZ_CP028918_1_2453736_2452306 or NZ_CP028918_1_3247851_3246253 or NZ_CP028918_1_3376323_3377738 or NZ_CP028918_1_498125_499561 or NZ_CP028918_1_542245_540866 or NZ_CP028918_1_722600_724018 or NZ_CP028919_1_248335_246758 or NZ_CP028919_1_249897_248362 | -
p-Cumic alcohol:NADP+ oxidoreductase | H2O + Betaine aldehyde + NADP <=> 2 H+ + NADPH + BET | cytosol | 1.2.1.8 | NZ_CP028918_1_1433937_1432510 or NZ_CP028918_1_1631166_1629670 or NZ_CP028918_1_2025758_2024346 or NZ_CP028918_1_2452290_2450629 or NZ_CP028918_1_2453736_2452306 or NZ_CP028918_1_3247851_3246253 or NZ_CP028918_1_3376323_3377738 or NZ_CP028918_1_498125_499561 or NZ_CP028918_1_542245_540866 or NZ_CP028918_1_722600_724018 or NZ_CP028919_1_248335_246758 or NZ_CP028919_1_249897_248362 | -
primary-amine oxidase | H2O + O2 + 1,3-Propanediamine => H2O2 + NH3 + 3-Aminopropanal | cytosol | 1.4.3.22 | - | -
rxn03639 | H2O + O2 + N-Methylputrescine => H2O2 + NH3 + 4-Methylaminobutanal | cytosol | 1.4.3.22 | - | -

Genes: NZ_CP028918_1_1433937_1432510, NZ_CP028918_1_1631166_1629670, NZ_CP028918_1_2025758_2024346, NZ_CP028918_1_2452290_2450629, NZ_CP028918_1_2453736_2452306, NZ_CP028918_1_3247851_3246253, NZ_CP028918_1_3376323_3377738, NZ_CP028918_1_498125_499561, NZ_CP028918_1_542245_540866, NZ_CP028918_1_722600_724018, NZ_CP028919_1_248335_246758, NZ_CP028919_1_249897_248362

Subsystem: beta-alanine biosynthesis I